Glutathione biosynthesis in Deefgea piscis

Class: Sulfur metabolism. Proteins placed by automatic annotation (unreviewed entries).

Sub-pathway: glutathione from L-cysteine and L-glutamate
Step 2 of 2: glutathione synthase (EC 6.3.2.3). Genes: gshB (HQN60_05410, A0A6M8SLZ7)
  gamma-L-glutamyl-L-cysteine + glycine + ATP = glutathione + ADP + phosphate + H(+) [RHEA:13557]
